[NiFe] hydrogenase maturation in Sutterella wadsworthensis 2_1_59BFAA

Class: Protein modification. Proteins placed by automatic annotation (unreviewed entries).

Member. Genes: HMPREF9465_01425 (K1JL48)
  C-terminal L-cysteinyl-[HypE protein] + carbamoyl phosphate + ATP + H2O = C-terminal S-carboxamide-L-cysteinyl-[HypE protein] + AMP + phosphate + diphosphate + H(+) [RHEA:55636]
